2697503.3 (emmamglass/ProbioticsAndWomensHealth): Cysteine and methionine metabolism
Organism: Virgibacillus doumboii
29 reactions and 43 genes.
The model file names no subsystems; reactions are grouped by the subsystem or pathway that their identifiers have in BiGG, VMH, KEGG or MetaCyc, so a group may be only a fragment of its pathway.
Gene identifiers with a prefix, such as lao:AOX59_01735, appear to be sequence matches in KEGG and can belong to other species.

reaction | equation | compartment | EC | gene rule | PMID
rxn00426_c: L-Serine hydro-lyase (deaminating) | L-Serine <=> Dehydroalanine + H2O | cytosol | 4.3.1.17 | lao:AOX59_01735 or lao:AOX59_01730 | -
rxn27109_c: Serine Acetyltransferase | Acetyl-CoA + L-Serine <=> CoA + O-Acetyl-L-serine | cytosol | 2.3.1.30 | bsym:CIT39_05030 or mem:Memar_0453 or mpl:Mpal_1220 or vir:X953_00575 | -
rxn32343_c: Cysteine Synthase | H2S + O-Acetyl-L-serine => Acetate + L-Cysteine | cytosol | 2.5.1.47, 2.5.1.65 | toc:Toce_0711 or lao:AOX59_13105 or cbut:ATN24_11125 or pfla:Pflav_073950 or clt:CM240_1282 or vig:BKP57_20815 | -
rxn33298_c: O-Acetyl-L-Homoserine Succinate-Lyase (Adding Cysteine) | O-Acetyl-L-homoserine + L-Cysteine => Acetate + H+ + Cystathionine | cytosol | 2.5.1.48 | vim:GWK91_09485 | -
rxn28045_c: O-Succinylhomoserine (Thiol)-Lyase | L-Cysteine + O-Succinyl-L-homoserine => (2R)-2-azaniumyl-4-{[(2R)-2-azaniumyl-2-carboxylatoethyl]sulfanyl}butanoate + Succinate + H+ | cytosol | 2.5.1.48, 4.2.99.9 | vim:GWK91_09485 | -
rxn30634_c: Beta-cystathionase | H2O + (2R)-2-azaniumyl-4-{[(2R)-2-azaniumyl-2-carboxylatoethyl]sulfanyl}butanoate => NH3 + Pyruvate + Homocysteine | cytosol | 4.4.1.8 | fpe:Ferpe_0257 or lao:AOX59_00590 or fno:Fnod_0217 | -
rxn01735_c: L-Cystine L-Cysteine-Lyase (Deaminating) | L-Cystine + H2O <=> Thiocysteine + NH3 + Pyruvate | cytosol | 4.4.1.1, 4.4.1.8 | ocn:CUC15_07025 or fpe:Ferpe_0257 or lao:AOX59_00590 or fno:Fnod_0217 | -
rxn02229_c: 3-Mercaptopyruvate:cyanide sulfurtransferase | Mercaptopyruvate + Sulfite <=> Pyruvate + H2S2O3 | cytosol | 2.8.1.2 | lao:AOX59_11855 or hwa:HQ_2288A | -
rxn33400_c: ADENOSYLHOMOCYSTEINASE-RXN | H2O + S-Adenosyl-homocysteine <=> Homocysteine + Adenosine | cytosol | 3.3.1.1 | amc:MADE_1016330 | -
rxn35345_c: 5-Methyltetrahydrofolate:L-homocysteine S-methyltransferase | Homocysteine + 5-Methyltetrahydrofolate <=> L-Methionine + Tetrahydrofolate | cytosol | 2.1.1.13 | daa:AKL17_2636 | -
rxn30731_c: L-Methionine methanethiol-lyase (deaminating) | L-Methionine + H2O => MTTL + NH3 + 2-Oxobutyrate | cytosol | 4.4.1.11 | lao:AOX59_15185 or cbi:CLJ_B0032 | -
rxn28979_c: Methionine Adenosyltransferase | H2O + ATP + L-Methionine => Phosphate + PPi + S-Adenosyl-L-methionine + H+ | cytosol | 2.5.1.6 | vne:CFK40_07815 | -
rxn35283_c: DNA (cytosine-5-)-methyltransferase | DNA cytosine + S-Adenosyl-L-methionine <=> DNA 5-methylcytosine + S-Adenosyl-homocysteine + H+ | cytosol | 2.1.1.37 | palb:EJC50_07705 or bhy:BHWA1_00699 or spae:E2C16_13930 or cfc:CFLV_04935 or ank:AnaeK_3948 or pjd:Pjdr2_1600 or amij:EQM06_00700 | -
rxn00143_c: S-Adenosyl-L-homocysteine homocysteinylribohydrolase | H2O + S-Adenosyl-homocysteine <=> S-Ribosylhomocysteine + Adenine | cytosol | 3.2.2.9 | ocn:CUC15_11610 | -
rxn30734_c: 5'-methylthioadenosine nucleosidase | 5-Methylthioadenosine + H2O <=> 5-Methylthio-D-ribose + Adenine | cytosol | 3.2.2.16, 3.2.2.9 | ocn:CUC15_11610 | -
rxn01022_c: S-Methyl-5'-Thioadenosine:Phosphate S-Methyl-5-Thio-Alpha-D-Ribosyl-Transferase | methylthioribose-1-phosphate + Adenine => Phosphate + 5-Methylthioadenosine | cytosol | 2.4.2.28 | tmr:Tmar_1098 | -
rxn14169_c: S-(5-deoxy-D-ribos-5-yl)-L-homocysteine homocysteine-lyase[(4S)-4,5-dihydroxypentan-2,3-dione-forming] | S-Ribosylhomocysteine => N-(3-Oxododecanoyl)homoserine lactone + Homocysteine | cytosol | 4.4.1.21 | vil:CFK37_01110 | -
rxn35284_c: 5-Methyltetrahydropteroyltriglutamate---Homocysteine S-Methyltransferase | Homocysteine + 5-Methyltetrahydropteroyltri-L-glutamate => L-Methionine + Tetrahydropteroyltri-L-glutamate | cytosol | 2.1.1.14 | lao:AOX59_09730 | -
rxn32249_c: 2-keto-4-methylthiobutyrate transamination | 4-methylthio 2-oxobutyrate + L-Glutamate <=> 2-Oxoglutarate + L-Methionine | cytosol | 2.6.1.5, 2.6.1.57 | vne:CFK40_06155 or mdv:C5Q96_00430 | -
rxn33740_c: L-Cysteate:2-oxoglutarate aminotransferase | L-Cysteate + 2-Oxoglutarate <=> L-Glutamate + 3-Sulfopyruvate | cytosol | 2.6.1.1 | vhl:BME96_09880 | -
rxn33295_c: 3-Sulfino-L-Alanine:2-Oxoglutarate Aminotransferase | 3-Sulfinoalanine + 2-Oxoglutarate <=> 3-Sulfinopyruvate + L-Glutamate | cytosol | 2.6.1.1 | vhl:BME96_09880 | -
rxn34671_c: CGT | L-Glutamate + Mercaptopyruvate <=> 2-Oxoglutarate + L-Cysteine | cytosol | 2.6.1.1, 2.6.1.3 | vhl:BME96_09880 | -
rxn33352_c: L-Cysteine Hydrogen-Sulfide-Lyase (Deaminating; Pyruvate-Forming) | H2O + L-Cysteine => NH3 + Pyruvate + H+ + H2S | cytosol | 4.1.99.1, 4.4.1.1, 4.4.1.28 | ocn:CUC15_07025 or fpe:Ferpe_0257 or lao:AOX59_00590 or fno:Fnod_0217 | -
rxn35281_c: O-Acetyl-L-Homoserine:Hydrogen Sulfide S-(3-Amino-3-Carboxypropyl)Transferase | H2S + O-Acetyl-L-homoserine => Acetate + Homocysteine | cytosol | 2.5.1.49, 4.2.99.10 | lao:AOX59_15180 | -
rxn04934_c: (R)-2-hydroxyacid:NAD+ oxidoreductase | NAD + (2R)-3-Sulfolactate <=> 3-Sulfopyruvate + NADH + H+ | cytosol | 1.1.1.272, 1.1.1.337 | vir:X953_08735 | -
rxn06077_c: L-methionine:oxidized-thioredoxin S-oxidoreductase | H2O + L-Methionine + trdox <=> L-Methionine S-oxide + trdrd | cytosol | 1.8.4.13, 1.8.4.14 | tvo:TVG0853481 or ocn:CUC15_12625 | -
rxn33981_c: Homoserine O-Succinyltransferase | Succinyl-CoA + L-Homoserine => CoA + O-Succinyl-L-homoserine | cytosol | 2.3.1.46 | vne:CFK40_20090 | -
rxn27994_c: METBALT-RXN | O-Succinyl-L-homoserine + H2O => NH3 + Succinate + H+ + 2-Oxobutyrate | cytosol | 2.5.1.48, 4.3.1.- | vim:GWK91_09485 | -
rxn01303_c: Acetyl-CoA:L-homoserine O-acetyltransferase | Acetyl-CoA + L-Homoserine => CoA + O-Acetyl-L-homoserine | cytosol | 2.3.1.31 | vne:CFK40_20090 | -